Organism: Manihot esculenta
Source: MapMan bin assignment (MapMan store resource 540)

ATL-subclass (75):
LOC110614560, LOC110621245, LOC110604987, LOC110608615, LOC110621660, LOC122723734, LOC110624766, LOC110613207, LOC110600944, LOC110624566, LOC110625928, LOC110600917, LOC110613134, LOC110614901, LOC110610459, LOC110601433, LOC110615706, LOC110620261, LOC110620197, manes.16g072900, LOC110627857, LOC110631256, LOC110620010, LOC110612299, LOC110626687,
LOC110619239, LOC110631269, LOC110602947, LOC110599599, manes.14g058200, LOC110606991, LOC110622109, LOC110602135, LOC110616744, LOC110626524, LOC110606965, LOC110605491, LOC110604458, LOC110630475, manes.02g176300, LOC110609338, LOC110618508, LOC110617439, LOC110615062, LOC110619982, LOC110606988, LOC122724871, LOC110616801, LOC110628843, LOC110606042,
LOC110630476, LOC110609750, LOC110612810, LOC110614645, LOC110606021, LOC110611014, LOC110623064, LOC110620321, LOC110618494, LOC110622552, LOC110601080, LOC110608443, LOC110623784, LOC110627348, manes.04g052600, LOC110608717, LOC110614070, LOC110602254, LOC110610270, LOC110615720, LOC110629114, LOC110611136, LOC110624543, LOC110603534, LOC110631238

BTL-subclass (12):
LOC110619495 LOC110621030 LOC110620418 LOC110616006 LOC110623657 LOC110620448 LOC110602428 LOC110613526 LOC110609586 LOC110612022 LOC110623748 LOC110625042

CTL-subclass (16):
- LOC110601943 (probable E3 ubiquitin-protein ligase ZFP1)
- LOC110603830 (probable E3 ubiquitin-protein ligase HIP1)
- LOC110606384 (probable E3 ubiquitin-protein ligase RHG1A)
- LOC110606386 (probable E3 ubiquitin-protein ligase RHG1A)
- LOC110606682 (E3 ubiquitin ligase BIG BROTHER-related)
- LOC110609115 (E3 ubiquitin ligase BIG BROTHER-related)
- LOC110611286 (probable E3 ubiquitin-protein ligase ZFP1)
- LOC110612090 (E3 ubiquitin-protein ligase MBR2)
- LOC110614318 (uncharacterized LOC110614318)
- LOC110616579 (E3 ubiquitin-protein ligase BIG BROTHER)
- LOC110620885 (probable E3 ubiquitin-protein ligase HIP1)
- LOC110624438 (E3 ubiquitin-protein ligase BIG BROTHER)
- LOC110624508 (uncharacterized LOC110624508)
- LOC110626805 (E3 ubiquitin ligase BIG BROTHER-related)
- LOC110629842 (E3 ubiquitin-protein ligase MBR2)
- LOC110630960 (E3 ubiquitin-protein ligase BIG BROTHER)

Subgroup 4 (2):
- LOC110600488 (BRAP2 RING ZnF UBP domain-containing protein 1)
- LOC110613732 (BRAP2 RING ZnF UBP domain-containing protein 2)

Subgroup 5 (2):
LOC110617427, LOC110630824

Subgroup 6 (3):
LOC110611268, LOC110621108, LOC110622238

Subgroup 7 (6):
- LOC110602439 (E3 ubiquitin protein ligase RIE1)
- LOC110609547 (E3 ubiquitin-protein ligase At1g12760)
- LOC110614662 (E3 ubiquitin-protein ligase At1g63170)
- LOC110615746 (E3 ubiquitin-protein ligase At1g63170)
- LOC110621206 (E3 ubiquitin-protein ligase At4g11680)
- manes.17g084000

Subgroup 8 (4):
LOC110614883, LOC110621322, LOC110608523, LOC110622306

Subgroup 9 (4):
LOC110600983, LOC110603730, LOC110610580, LOC110613866

MapMan bin: Protein homeostasis > ubiquitin-proteasome system > ubiquitin-fold protein conjugation > ubiquitin conjugation (ubiquitylation) > ubiquitin-ligase E3 activities > RING-domain E3 ligase activities > RING-H2-class ligase activities
Identifier: 19.2.2.1.4.3.3
Parent bin: Protein homeostasis > ubiquitin-proteasome system > ubiquitin-fold protein conjugation > ubiquitin conjugation (ubiquitylation) > ubiquitin-ligase E3 activities > RING-domain E3 ligase activities
Child terms with annotated genes: Protein homeostasis > ubiquitin-proteasome system > ubiquitin-fold protein conjugation > ubiquitin conjugation (ubiquitylation) > ubiquitin-ligase E3 activities > RING-domain E3 ligase activities > RING-H2-class ligase activities > ATL-subclass ligase (75); Protein homeostasis > ubiquitin-proteasome system > ubiquitin-fold protein conjugation > ubiquitin conjugation (ubiquitylation) > ubiquitin-ligase E3 activities > RING-domain E3 ligase activities > RING-H2-class ligase activities > BTL-subclass ligase (12); Protein homeostasis > ubiquitin-proteasome system > ubiquitin-fold protein conjugation > ubiquitin conjugation (ubiquitylation) > ubiquitin-ligase E3 activities > RING-domain E3 ligase activities > RING-H2-class ligase activities > CTL-subclass ligase (16); Protein homeostasis > ubiquitin-proteasome system > ubiquitin-fold protein conjugation > ubiquitin conjugation (ubiquitylation) > ubiquitin-ligase E3 activities > RING-domain E3 ligase activities > RING-H2-class ligase activities > ubiquitin protein ligase (BRIZ) (2); Protein homeostasis > ubiquitin-proteasome system > ubiquitin-fold protein conjugation > ubiquitin conjugation (ubiquitylation) > ubiquitin-ligase E3 activities > RING-domain E3 ligase activities > RING-H2-class ligase activities > ubiquitin protein ligase (RIN) (2); Protein homeostasis > ubiquitin-proteasome system > ubiquitin-fold protein conjugation > ubiquitin conjugation (ubiquitylation) > ubiquitin-ligase E3 activities > RING-domain E3 ligase activities > RING-H2-class ligase activities > ubiquitin protein ligase (RFI2) (3); Protein homeostasis > ubiquitin-proteasome system > ubiquitin-fold protein conjugation > ubiquitin conjugation (ubiquitylation) > ubiquitin-ligase E3 activities > RING-domain E3 ligase activities > RING-H2-class ligase activities > ubiquitin protein ligase (RIE1) (6); Protein homeostasis > ubiquitin-proteasome system > ubiquitin-fold protein conjugation > ubiquitin conjugation (ubiquitylation) > ubiquitin-ligase E3 activities > RING-domain E3 ligase activities > RING-H2-class ligase activities > ubiquitin protein ligase (BRH) (4); Protein homeostasis > ubiquitin-proteasome system > ubiquitin-fold protein conjugation > ubiquitin conjugation (ubiquitylation) > ubiquitin-ligase E3 activities > RING-domain E3 ligase activities > RING-H2-class ligase activities > ubiquitin protein ligase (DRR1) (4)
